# Glycolysis / Gluconeogenesis - Neodiprion pinetum (white pine sawfly)
KEGG pathway npt00010
Organism: Neodiprion pinetum (white pine sawfly) (Eukaryotes > Animals > Insects > Hymenoptera)
Derived from the reference map by orthology, which does not show that the pathway is active here.
Class: Metabolism > Carbohydrate metabolism

[Glycolysis (Embden-Meyerhof pathway), glucose => pyruvate (module M00001, complete in this genome)]
Step 1: alpha-D-Glucose => alpha-D-Glucose 6-phosphate. ATP + alpha-D-Glucose <=> ADP + alpha-D-Glucose 6-phosphate (R01786, EC 2.7.1.1). Catalysed by hexokinase: 124217950, Hex-A (124222357). Alternatively: alpha-D-Glucose + ADP <=> alpha-D-Glucose 6-phosphate + AMP (R09085, EC 2.7.1.147). Catalysed by ADP-dependent glucokinase: 124221048.
Step 2: alpha-D-Glucose 6-phosphate <=> D-Fructose 6-phosphate (R13199, EC 5.3.1.9). Catalysed by glucose-6-phosphate isomerase: Pgi (124215069).
Step 3: D-Fructose 6-phosphate => D-Fructose 1,6-bisphosphate. ATP + D-Fructose 6-phosphate <=> ADP + D-Fructose 1,6-bisphosphate (R00756, EC 2.7.1.11). Catalysed by 6-phosphofructokinase 1: Pfk (124212861).
Step 4: D-Fructose 1,6-bisphosphate <=> Glycerone phosphate + D-Glyceraldehyde 3-phosphate (R01068, EC 4.1.2.13). Catalysed by fructose-bisphosphate aldolase, class I: 124214639, 124214640.
Step 5: Glycerone phosphate <=> D-Glyceraldehyde 3-phosphate. D-Glyceraldehyde 3-phosphate <=> Glycerone phosphate (R01015, EC 5.3.1.1). Catalysed by triosephosphate isomerase (TIM): Tpi (124218162).
Step 6: D-Glyceraldehyde 3-phosphate <=> 3-Phospho-D-glyceroyl phosphate. D-Glyceraldehyde 3-phosphate + Orthophosphate + NAD+ <=> 3-Phospho-D-glyceroyl phosphate + NADH + H+ (R01061, EC 1.2.1.12). Catalysed by glyceraldehyde 3-phosphate dehydrogenase (phosphorylating): 124210752, 124224872.
Step 7: 3-Phospho-D-glyceroyl phosphate <=> 3-Phospho-D-glycerate. ATP + 3-Phospho-D-glycerate <=> ADP + 3-Phospho-D-glyceroyl phosphate (R01512, EC 2.7.2.3). Catalysed by phosphoglycerate kinase: Pgk (124215925).
Step 8: 3-Phospho-D-glycerate <=> 2-Phospho-D-glycerate. 2-Phospho-D-glycerate <=> 3-Phospho-D-glycerate (R01518, EC 5.4.2.11). Catalysed by 2,3-bisphosphoglycerate-dependent phosphoglycerate mutase: Pglym78 (124220865).
Step 9: 2-Phospho-D-glycerate <=> Phosphoenolpyruvate. 2-Phospho-D-glycerate <=> Phosphoenolpyruvate + H2O (R00658, EC 4.2.1.11). Catalysed by enolase 1/2/3: 124211264, Eno (124212698).
Step 10: Phosphoenolpyruvate => Pyruvate. ATP + Pyruvate <=> ADP + Phosphoenolpyruvate (R00200, EC 2.7.1.40). Catalysed by pyruvate kinase: 124218023, 124223301.

[Gluconeogenesis, oxaloacetate => fructose-6P (module M00003, complete in this genome)]
Step 1: Oxaloacetate => Phosphoenolpyruvate. GTP + Oxaloacetate <=> GDP + Phosphoenolpyruvate + CO2 (R00431, EC 4.1.1.32). Catalysed by phosphoenolpyruvate carboxykinase (GTP): 124215216. Alternatively: ITP + Oxaloacetate <=> IDP + Phosphoenolpyruvate + CO2 (R00726, EC 4.1.1.32). Catalysed by phosphoenolpyruvate carboxykinase (GTP): 124215216.
Step 2: Phosphoenolpyruvate <=> 2-Phospho-D-glycerate. Reaction R00658 (124211264, Eno), as in step 9 of module M00001.
Step 3: 2-Phospho-D-glycerate <=> 3-Phospho-D-glycerate. Reaction R01518 (Pglym78), as in step 8 of module M00001.
Step 4: 3-Phospho-D-glycerate <=> 3-Phospho-D-glyceroyl phosphate. Reaction R01512 (Pgk), as in step 7 of module M00001.
Step 5: 3-Phospho-D-glyceroyl phosphate <=> D-Glyceraldehyde 3-phosphate. Reaction R01061 (124210752, 124224872), as in step 6 of module M00001.
Step 6: D-Glyceraldehyde 3-phosphate <=> Glycerone phosphate. Reaction R01015 (Tpi), as in step 5 of module M00001.
Step 7: Glycerone phosphate + D-Glyceraldehyde 3-phosphate <=> D-Fructose 1,6-bisphosphate. Reaction R01068 (124214639, 124214640), as in step 4 of module M00001.
Step 8: D-Fructose 1,6-bisphosphate => D-Fructose 6-phosphate. D-Fructose 1,6-bisphosphate + H2O <=> D-Fructose 6-phosphate + Orthophosphate (R00762, EC 3.1.3.11). Catalysed by fructose-1,6-bisphosphatase I: fbp (124220496).

[Pyruvate oxidation, pyruvate => acetyl-CoA (module M00307, complete in this genome)]
Step 1: Pyruvate + Thiamin diphosphate => 2-(alpha-Hydroxyethyl)thiamine diphosphate. Pyruvate + Thiamin diphosphate <=> 2-(alpha-Hydroxyethyl)thiamine diphosphate + CO2 (R00014, EC 1.2.4.1). Catalysed by pyruvate dehydrogenase E1 component subunit alpha: 124211740; pyruvate dehydrogenase E1 component subunit beta: Pdhb (124219034).
Step 2: 2-(alpha-Hydroxyethyl)thiamine diphosphate + Enzyme N6-(lipoyl)lysine <=> [Dihydrolipoyllysine-residue acetyltransferase] S-acetyldihydrolipoyllysine + Thiamin diphosphate (R03270, EC 1.2.4.1). Catalysed by pyruvate dehydrogenase E1 component subunit alpha: 124211740; pyruvate dehydrogenase E1 component subunit beta: Pdhb.
Step 3: [Dihydrolipoyllysine-residue acetyltransferase] S-acetyldihydrolipoyllysine <=> Acetyl-CoA + Enzyme N6-(dihydrolipoyl)lysine. Acetyl-CoA + Enzyme N6-(dihydrolipoyl)lysine <=> CoA + [Dihydrolipoyllysine-residue acetyltransferase] S-acetyldihydrolipoyllysine (R02569, EC 2.3.1.12). Catalysed by pyruvate dehydrogenase E2 component (dihydrolipoyllysine-residue acetyltransferase): muc (124217417), 124221856.
* Alternative to steps 1-3: Pyruvate => Acetyl-CoA. Pyruvate + CoA + NAD+ <=> Acetyl-CoA + CO2 + NADH + H+ (R00209, EC 1.2.1.104). Catalysed by pyruvate dehydrogenase E1 component subunit alpha: 124211740; pyruvate dehydrogenase E1 component subunit beta: Pdhb; dihydrolipoyl dehydrogenase: 124216392; pyruvate dehydrogenase E2 component (dihydrolipoyllysine-residue acetyltransferase): muc, 124221856.
Step 4: Enzyme N6-(dihydrolipoyl)lysine <=> Enzyme N6-(lipoyl)lysine. Enzyme N6-(dihydrolipoyl)lysine + NAD+ <=> Enzyme N6-(lipoyl)lysine + NADH + H+ (R07618, EC 1.8.1.4). Catalysed by dihydrolipoyl dehydrogenase: 124216392.

[Further reactions]
* alpha-D-Glucose <=> beta-D-Glucose (R01602, EC 5.1.3.3). Catalysed by aldose 1-epimerase: 124215815, 124221194.
* beta-D-Glucose => beta-D-Glucose 6-phosphate. ATP + beta-D-Glucose <=> ADP + beta-D-Glucose 6-phosphate (R01600, EC 2.7.1.1). Catalysed by hexokinase: 124217950, Hex-A.
* beta-D-Glucose <=> beta-D-Glucose 6-phosphate. beta-D-Glucose + ADP <=> beta-D-Glucose 6-phosphate + AMP (R09086, EC 2.7.1.147). Catalysed by ADP-dependent glucokinase: 124221048.
* alpha-D-Glucose 6-phosphate => alpha-D-Glucose. alpha-D-Glucose 6-phosphate + H2O <=> alpha-D-Glucose + Orthophosphate (R01788, EC 3.1.3.9). Catalysed by glucose-6-phosphatase: 124216517.
* alpha-D-Glucose 6-phosphate <=> beta-D-Glucose 6-phosphate (R02739, EC 5.1.3.15, 5.3.1.9). Catalysed by glucose-6-phosphate 1-epimerase: 124222773; glucose-6-phosphate isomerase: Pgi.
* alpha-D-Glucose 6-phosphate <=> beta-D-Fructose 6-phosphate (R02740, EC 5.3.1.9). Catalysed by glucose-6-phosphate isomerase: Pgi.
* 2,3-Bisphospho-D-glycerate => 2-Phospho-D-glycerate. 2,3-Bisphospho-D-glycerate + H2O <=> 2-Phospho-D-glycerate + Orthophosphate (R09532, EC 3.1.3.80). Catalysed by multiple inositol-polyphosphate phosphatase / 2,3-bisphosphoglycerate 3-phosphatase: 124215184, 124223312, 124223316.
* Acetate => Acetyl-CoA. ATP + Acetate + CoA <=> AMP + Diphosphate + Acetyl-CoA (R00235, EC 6.2.1.1). Catalysed by acetyl-CoA synthetase: AcCoAS (124211262).
* Acetaldehyde <=> Acetate. Acetaldehyde + NAD+ + H2O <=> Acetate + NADH + H+ (R00710, EC 1.2.1.3). Catalysed by aldehyde dehydrogenase (NAD+): Aldh (124215247), 124222890; aldehyde dehydrogenase family 7 member A1: Aldh7A1 (124218611).
* Acetaldehyde <=> Acetate. Acetaldehyde + NADP+ + H2O <=> Acetate + NADPH + H+ (R00711, EC 1.2.1.5). Catalysed by aldehyde dehydrogenase (NAD(P)+): Aldh-III (124210828).
* (S)-Lactate <=> Pyruvate. (S)-Lactate + NAD+ <=> Pyruvate + NADH + H+ (R00703, EC 1.1.1.27). Catalysed by L-lactate dehydrogenase: 124211571, 124211739, 124212689, 124212692.
* Ethanol <=> Acetaldehyde. Ethanol + NADP+ <=> Acetaldehyde + NADPH + H+ (R00746, EC 1.1.1.2). Catalysed by alcohol dehydrogenase (NADP+): 124216057, 124223945.
* Ethanol <=> Acetaldehyde. Ethanol + NAD+ <=> Acetaldehyde + NADH + H+ (R00754, EC 1.1.1.1). Catalysed by S-(hydroxymethyl)glutathione dehydrogenase / alcohol dehydrogenase: Fdh (124217614).
* D-Glucose 1-phosphate <=> alpha-D-Glucose 6-phosphate (R00959, EC 5.4.2.2). Catalysed by phosphoglucomutase: Pgm1 (124224876); phosphoglucomutase / phosphopentomutase: Pgm2a (124213830).

[Modules complete in this genome]
* Glycolysis, core module involving three-carbon compounds (M00002)
* Gluconeogenesis, oxaloacetate => fructose-6P (M00003)
* Glycolysis (Embden-Meyerhof pathway), glucose => pyruvate (M00001)
* Pyruvate oxidation, pyruvate => acetyl-CoA (M00307)
